Pentose and glucuronate interconversion in Frigidibacter albus

Class: Carbohydrate metabolism. Proteins placed by automatic annotation (unreviewed entries).

Member: glucuronate isomerase (EC 5.3.1.12). Genes: uxaC (GS660_06710, A0A6L8VF20)
  D-glucuronate = D-fructuronate [RHEA:13049]
Member: mannonate dehydratase (EC 4.2.1.8). Genes: uxuA (GS660_06680, A0A6L8VEK9)
  D-mannonate = 2-dehydro-3-deoxy-D-gluconate + H2O [RHEA:20097]
